Organism: Sneathiella chungangensis. Proteins placed by automatic annotation (unreviewed entries).

Member: cytochrome-c oxidase (EC 7.1.1.9). Genes: ccoN (GQF03_09435, A0A845MFW6), ccoN (GQF03_10600, A0A845MG33), ctaD (GQF03_14240, A0A845MKR0)
  4 Fe(II)-[cytochrome c] + O2 + 8 H(+)(in) = 4 Fe(III)-[cytochrome c] + 2 H2O + 4 H(+)(out) [RHEA:11436]
Other members. Genes: ccoP (GQF03_09450, A0A845MF01), ccoP (GQF03_10615, A0A845MGM4)

Pathway: oxidative phosphorylation (energy metabolism) in Sneathiella chungangensis.
